Organism: Helianthus annuus
Source: MapMan bin assignment (PLAZA 5.0)

Genes assigned to this bin (2):
- HanXRQChr04g0107251
- HanXRQChr04g0107281

MapMan bin: Multi-process regulation > TOR (Target Of Rapamycin) signalling > TORC complex > phosphatidylinositol kinase component TOR
Identifier: 27.10.1.1
Parent bin: Multi-process regulation > TOR (Target Of Rapamycin) signalling > TORC complex
